Thiamine diphosphate biosynthesis in Amycolatopsis vastitatis

Class: Cofactor biosynthesis. Proteins placed by automatic annotation (unreviewed entries).

Sub-pathway: 4-amino-2-methyl-5-diphosphomethylpyrimidine from 5-amino-1-(5-phospho-D-ribosyl)imidazole
Step 2 of 3: hydroxymethylpyrimidine kinase (EC 2.7.1.49); phosphooxymethylpyrimidine kinase (EC 2.7.4.7). Genes: thiD (CF165_44085, A0A229SMG4), thiD (CF165_44095, A0A229SNH2)
  4-amino-5-hydroxymethyl-2-methylpyrimidine + ATP = 4-amino-2-methyl-5-(phosphooxymethyl)pyrimidine + ADP + H(+) [RHEA:23096]
  4-amino-2-methyl-5-(phosphooxymethyl)pyrimidine + ATP = 4-amino-2-methyl-5-(diphosphooxymethyl)pyrimidine + ADP [RHEA:19893]

Sub-pathway: thiamine phosphate from 4-amino-2-methyl-5-diphosphomethylpyrimidine and 4-methyl-5-(2-phosphoethyl)-thiazole
Step 1 of 1: thiamine phosphate synthase (EC 2.5.1.3). Genes: thiE (CF165_44060, A0A229SMX4)
  4-methyl-5-(2-phosphooxyethyl)-thiazole + 4-amino-2-methyl-5-(diphosphooxymethyl)pyrimidine + H(+) = thiamine phosphate + diphosphate [RHEA:22328]
  2-[(2R,5Z)-2-carboxy-4-methylthiazol-5(2H)-ylidene]ethyl phosphate + 4-amino-2-methyl-5-(diphosphooxymethyl)pyrimidine + 2 H(+) = thiamine phosphate + CO2 + diphosphate [RHEA:47844]
  2-(2-carboxy-4-methylthiazol-5-yl)ethyl phosphate + 4-amino-2-methyl-5-(diphosphooxymethyl)pyrimidine + 2 H(+) = thiamine phosphate + CO2 + diphosphate [RHEA:47848]

Sub-pathway: thiamine diphosphate from thiamine phosphate
Step 1 of 1: thiamine-phosphate kinase (EC 2.7.4.16). Genes: thiL (CF165_32305, A0A229SWC2), thiL (CF165_29185, A0A229SXW0)
  thiamine phosphate + ATP = thiamine diphosphate + ADP [RHEA:15913]

Not placed at a step:
Member: glycine oxidase (EC 1.4.3.19). Genes: thiO (CF165_44065, A0A229SN00)
  glycine + O2 + H2O = glyoxylate + H2O2 + NH4(+) [RHEA:11532]
Member: phosphomethylpyrimidine synthase (EC 4.1.99.17). Genes: thiC (CF165_44100, A0A229SN21)
  5-amino-1-(5-phospho-beta-D-ribosyl)imidazole + S-adenosyl-L-methionine = 4-amino-2-methyl-5-(phosphooxymethyl)pyrimidine + CO + 5'-deoxyadenosine + formate + L-methionine + 3 H(+) [RHEA:24840]
Member: thiazole synthase (EC 2.8.1.10). Genes: thiG (CF165_44075, A0A229SMH1)
  [ThiS sulfur-carrier protein]-C-terminal-Gly-aminoethanethioate + 2-iminoacetate + 1-deoxy-D-xylulose 5-phosphate = [ThiS sulfur-carrier protein]-C-terminal Gly-Gly + 2-[(2R,5Z)-2-carboxy-4-methylthiazol-5(2H)-ylidene]ethyl phosphate + 2 H2O + H(+) [RHEA:26297]
